33028.46 (emmamglass/ProbioticsAndWomensHealth): Nitrogen metabolism
Organism: Staphylococcus saccharolyticus
5 reactions and 12 genes.
The model file names no subsystems; reactions are grouped by the subsystem or pathway that their identifiers have in BiGG, VMH, KEGG or MetaCyc, so a group may be only a fragment of its pathway.
Gene identifiers with a prefix, such as scap:AYP1020_0510, appear to be sequence matches in KEGG and can belong to other species.

- Carbamate + ATP ⇌ ADP + Carbamoylphosphate in the cytosol. ATP:carbamate phosphotransferase (EC 2.7.2.2), encoded by scap:AYP1020_0510 or ctc:CTC_01706 or scap:AYP1020_0509 or haxi:HAALTHF_04080n or shv:AAT16_05505 or ser:SERP2352.
- Ethylnitronate + O2 + H+ + FMNH2 ⇌ Nitrite + H2O + FMN + Acetaldehyde in the cytosol. ethylnitronate:oxygen 2-oxidoreductase (nitrite-forming) (EC 1.13.12.16), encoded by scar:DWB96_09975.
- 3 NADH + 4 H+ + Nitrite → NH4OH + H2O + 3 NAD in the cytosol. ammonium-hydroxide:NADP+ oxidoreductase (EC 1.7.1.4), encoded by ser:SERP1990 or tma:TM0754 or tcx:Tcr_1157 or ser:SERP1989.
- 2 H2O + NH3 + 6 Oxidizedferredoxin ⇌ 7 H+ + Nitrite + 6 Reducedferredoxin in the cytosol. Ammonia:ferredoxin oxidoreductase (EC 1.7.7.1), no gene assigned.
- N2 + 8 Reducedferredoxin + 16 H2O + 16 ATP ⇌ 8 Oxidizedferredoxin + H2 + 16 ADP + 16 Phosphate + 2 NH3 + 6 H+ in the cytosol. reduced ferredoxin:dinitrogen oxidoreductase (ATP-hydrolysing) (EC 1.18.6.1), encoded by mfs:MFS40622_1279.

Genes: scap:AYP1020_0510, ctc:CTC_01706, scap:AYP1020_0509, haxi:HAALTHF_04080n, shv:AAT16_05505, ser:SERP2352, mfs:MFS40622_1279, scar:DWB96_09975, ser:SERP1990, tma:TM0754, tcx:Tcr_1157, ser:SERP1989